One subsystem of EMBL GEMs Treponema brennaborense DSM 12168, a genome-scale metabolic model of Treponema brennaborense DSM 12168: 3 reactions and 2 genes.
The model file names no subsystems; reactions are grouped by the subsystem or pathway that their identifiers have in BiGG, VMH, KEGG or MetaCyc, so a group may be only a fragment of its pathway.

- Acetyl-CoA + H2O + 2,3,4,5-Tetrahydrodipicolinate => CoA + N-Acetyl-L-2-amino-6-oxopimelate in the cytosol. L-2,3,4,5-tetrahydrodipicolinate N2-acetyltransferase (EC 2.3.1.89), encoded by WP_013757973.1.
- L-Glutamate + N-Acetyl-L-2-amino-6-oxopimelate <=> 2-Oxoglutarate + N6-Acetyl-LL-2,6-diaminoheptanedioate in the cytosol. E N-acetyl-L,L-diaminopimelate aminotransferase (EC 2.6.1.-), encoded by WP_013758221.1.
- H2O + N6-Acetyl-LL-2,6-diaminoheptanedioate <=> LL-2,6-Diaminoheptanedioate + Acetate in the cytosol. N-acetyl-L,L-diaminopimelate deacetylase (EC 3.5.1.47), no gene assigned.

Genes: WP_013758221.1, WP_013757973.1

Subsystem: Lysine biosynthesis